Clusters of the STRING functional association network
Organism: Streptomyces cellulosae

Polyketide sugar unit biosynthesis, and Phosphoglucomutase/phosphomannomutase, alpha/beta/alpha domain III: GCA_000721105_01236; GCA_000721105_05585; GCA_000721105_05586; GCA_000721105_05677; GCA_000721105_05678; GCA_000721105_05679; GCA_000721105_05680; GCA_000721105_05681; GCA_000721105_07751; GCA_000721105_08358; GCA_000721105_08410
glucose-1-phosphate thymidylyltransferase activity, and Phosphoglucomutase/phosphomannomutase, alpha/beta/alpha domain III: GCA_000721105_01236; GCA_000721105_05585; GCA_000721105_05586; GCA_000721105_07751; GCA_000721105_08358; GCA_000721105_08410
dTDP-rhamnose metabolic process, and Nucleotidyl transferase: GCA_000721105_05677; GCA_000721105_05678; GCA_000721105_05679; GCA_000721105_05680; GCA_000721105_05681
Galactose metabolic process, and UDP-glucuronate metabolic process: GCA_000721105_01443; GCA_000721105_02439; GCA_000721105_03092; GCA_000721105_03093; GCA_000721105_03094; GCA_000721105_03162; GCA_000721105_04320; GCA_000721105_05504; GCA_000721105_06243; GCA_000721105_07734
UDP-glucuronate metabolic process, and UDP-glucose metabolic process: GCA_000721105_01443; GCA_000721105_02439; GCA_000721105_03162; GCA_000721105_04320; GCA_000721105_07734
Mixed, incl. GDP-L-fucose synthase activity, and Phosphopantetheine binding: GCA_000721105_02829; GCA_000721105_05163; GCA_000721105_05164; GCA_000721105_06092; GCA_000721105_08862
Mixed, incl. Glycosyltransferase like family 2, and Polysaccharide biosynthetic process: GCA_000721105_00187; GCA_000721105_01213; GCA_000721105_01605; GCA_000721105_02029; GCA_000721105_02202; GCA_000721105_02381; GCA_000721105_02435; GCA_000721105_02436; GCA_000721105_02443; GCA_000721105_02473; GCA_000721105_02474; GCA_000721105_02556; GCA_000721105_02833; GCA_000721105_02834; GCA_000721105_02837; GCA_000721105_02840; GCA_000721105_03378; GCA_000721105_03444; GCA_000721105_03625; GCA_000721105_03691; GCA_000721105_03696; GCA_000721105_04271; GCA_000721105_04432; GCA_000721105_05588; GCA_000721105_05688; GCA_000721105_06249; GCA_000721105_06250; GCA_000721105_06667; GCA_000721105_06668; GCA_000721105_07325; GCA_000721105_08539
Mixed, incl. Glycosyltransferase like family 2, and ABC-2 type transporter: GCA_000721105_00187; GCA_000721105_02202; GCA_000721105_02381; GCA_000721105_02435; GCA_000721105_02436; GCA_000721105_02443; GCA_000721105_02473; GCA_000721105_02474; GCA_000721105_02556; GCA_000721105_03625; GCA_000721105_05588; GCA_000721105_05688; GCA_000721105_06249; GCA_000721105_06250; GCA_000721105_06667; GCA_000721105_06668
Polysaccharide deacetylase, and Acyltransferase family: GCA_000721105_00187; GCA_000721105_02473; GCA_000721105_02474; GCA_000721105_06667; GCA_000721105_06668
ABC-2 type transporter, and CDP-Glycerol:Poly(glycerophosphate) glycerophosphotransferase: GCA_000721105_02435; GCA_000721105_02436; GCA_000721105_02443; GCA_000721105_06249; GCA_000721105_06250
